MapMan bin: Lipid metabolism > lipid degradation > fatty acid degradation > glyoxylate cycle > peroxisomal NAD-dependent malate dehydrogenase
Species: Zostera marina
Database: MapMan bin assignment (PLAZA 5.0)
Identifier: 5.7.3.6.5
Parent bin: Lipid metabolism > lipid degradation > fatty acid degradation > glyoxylate cycle

Genes assigned to this bin (1):
- Zosma05g29250
